Phosphatidylethanolamine biosynthesis in Pedobacter hartonius

Class: Phospholipid metabolism. Proteins placed by automatic annotation (unreviewed entries).

Sub-pathway: phosphatidylethanolamine from CDP-diacylglycerol
Step 2 of 2: phosphatidylserine decarboxylase (EC 4.1.1.65). Genes: psd (SAMN05443550_10760, A0A1H4F882)
  a 1,2-diacyl-sn-glycero-3-phospho-L-serine + H(+) = a 1,2-diacyl-sn-glycero-3-phosphoethanolamine + CO2 [RHEA:20828]
